74940 (GEMsforTrophicLevels): Drug metabolism (part 3 of 4)
Organism: Oncorhynchus tshawytscha
540 reactions and 110 genes.

reaction | equation | compartment | EC | gene rule | PMID
DSPVStev: exit of desacyl dehydro-pravastatin into hepatic vein | desacyl dehydro-pravastatin [cytosol] <=> desacyl dehydro-pravastatin [extracellular] | several | - | - | 1680649, 11192473, 9804052, 16714062, 18563955
PVSGLUChc: glucuronidation of pravastatin in hepatocytes | UDP-glucuronate + pravastatin => H+ + UDP + pravastatin glucuronide | endoplasmic reticulum | - | - | 1680649, 11950779
PVSGLUCitr | pravastatin glucuronide [endoplasmic reticulum] <=> pravastatin glucuronide [cytosol] | several | - | - | -
PVSGLUCteb: efflux of pravastatin glucuronide into bile | ATP [cytosol] + H2O [cytosol] + pravastatin glucuronide [cytosol] => ADP [cytosol] + H+ [cytosol] + Pi [cytosol] + pravastatin glucuronide [extracellular] | several | - | LOC112237723 | 16714062, 17177112
PVSGLUCtev: exit of pravastatin glucuronide into hepatic vein | pravastatin glucuronide [cytosol] <=> pravastatin glucuronide [extracellular] | several | - | - | 1680649, 11192473, 9804052, 16714062, 18563955
TRIPVShc: formation of triol metabolite of pravastatin in hepatocytes | 2 H+ + 2 NADPH + 2 O2 + pravastatin => H2O2 + 2 NADP+ + triol metabolite of pravastatin | endoplasmic reticulum | 1.14.13.- | LOC112241748 or ENSOTSG00005016862 or ENSOTSG00005017587 or ENSOTSG00005020556 or ENSOTSG00005047781 or LOC112214885 or ENSOTSG00005047783 or LOC121841882 | 9929499, 1680649, 9804052, 11192474
56DHPVShc: oxidation of triol metabolite to 3-keto-5,6,-dihydroxy-pravastatin in hepatocytes | H+ + NADPH + O2 + triol metabolite of pravastatin => 2 H2O + NADP+ + 3-keto-5,6,-dihydroxy-pravastatin | endoplasmic reticulum | 1.14.13.- | LOC112241748 or ENSOTSG00005016862 or ENSOTSG00005017587 or ENSOTSG00005020556 or ENSOTSG00005047781 or LOC112214885 or ENSOTSG00005047783 or LOC121841882 | 9929499, 1680649, 9804052, 11192474
56DHPVSitr | 3-keto-5,6,-dihydroxy-pravastatin [endoplasmic reticulum] <=> 3-keto-5,6,-dihydroxy-pravastatin [cytosol] | several | - | - | -
56DHPVSteb: efflux of 3-keto-5,6,-dihydroxy-pravastatin into bile | ATP [cytosol] + H2O [cytosol] + 3-keto-5,6,-dihydroxy-pravastatin [cytosol] => ADP [cytosol] + H+ [cytosol] + Pi [cytosol] + 3-keto-5,6,-dihydroxy-pravastatin [extracellular] | several | - | LOC112237723 | 16714062, 17177112
56DHPVStev: exit of 3-keto-5,6,-dihydroxy-pravastatin into hepatic vein | 3-keto-5,6,-dihydroxy-pravastatin [cytosol] <=> 3-keto-5,6,-dihydroxy-pravastatin [extracellular] | several | - | - | 1680649, 11192473, 9804052, 16714062, 18563955
TRIPVSitr | triol metabolite of pravastatin [endoplasmic reticulum] <=> triol metabolite of pravastatin [cytosol] | several | - | - | -
TRIPVSteb: efflux of triol metabolite of pravastatin into bile | ATP [cytosol] + H2O [cytosol] + triol metabolite of pravastatin [cytosol] => ADP [cytosol] + H+ [cytosol] + Pi [cytosol] + triol metabolite of pravastatin [extracellular] | several | - | LOC112237723 | 16714062, 17177112
TRIPVStev: exit of triol metabolite of pravastatin into hepatic vein | triol metabolite of pravastatin [cytosol] <=> triol metabolite of pravastatin [extracellular] | several | - | - | 1680649, 11192473, 9804052, 16714062, 18563955
PTVSTtep: efflux of pitavastatin from enterocytes into portal blood | pitavastatin [cytosol] <=> pitavastatin [extracellular] | several | - | - | 17721009, 17657716, 17086094
PTVSTitr | pitavastatin [cytosol] <=> pitavastatin [endoplasmic reticulum] | several | - | - | -
PTVSTGLUChc: glucuronidation of pitavastatin in hepatocytes | 2 UDP-glucuronate + pitavastatin => 2 UDP + pitavastatin-glucuronide | endoplasmic reticulum | 2.4.1.17 | ENSOTSG00005003083 or LOC112227989 or ugt5g1 or LOC121838783 or ENSOTSG00005010957 or LOC112264051 or LOC112263651 or ENSOTSG00005011233 or ENSOTSG00005012889 or ENSOTSG00005022059 or LOC112257733 or ENSOTSG00005023970 or ENSOTSG00005030364 or ENSOTSG00005037564 or ENSOTSG00005040731 or ENSOTSG00005040732 or ENSOTSG00005040734 or LOC112221769 or ENSOTSG00005043224 or ENSOTSG00005043225 or LOC112225202 or LOC112223797 or ENSOTSG00005046960 or ENSOTSG00005046961 or ENSOTSG00005046962 | 12519692, 15801541, 11950779
PTVSTLAChc: spontaneous conversion of glucuronide to lactone form of pitavastatin in hepatocytes | pitavastatin-glucuronide => 2 glucuronate + pitavastatin-lactone | endoplasmic reticulum | - | - | 12519692, 15801541, 11950779
PTVSThc: hydrolysis of latone to free acid form of pitavastatin in hepatocytes | 2 H2O + pitavastatin-lactone => 2 H+ + pitavastatin | endoplasmic reticulum | 3.1.1.2 | LOC112225380 | 12519692, 15801541, 11950779
PTVSTM3hc: oxidation of pitavastatin to pitavastatin-M3 in hepatocytes | O2 + pitavastatin => 2 H2O + pitavastatin-M3 | endoplasmic reticulum | 1.14.13.- | LOC112241748 or ENSOTSG00005016862 or ENSOTSG00005017587 or ENSOTSG00005020556 or ENSOTSG00005047781 or LOC112214885 or ENSOTSG00005047783 or LOC121841882 | 12519692, 10077432
PTVSTM3itr | pitavastatin-M3 [cytosol] <=> pitavastatin-M3 [endoplasmic reticulum] | several | - | - | -
PTVSTLACitr | pitavastatin-lactone [endoplasmic reticulum] <=> pitavastatin-lactone [cytosol] | several | - | - | -
PTVSTLACtev: exit of pravastatin-lactone into hepatic vein | pitavastatin-lactone [cytosol] <=> pitavastatin-lactone [extracellular] | several | - | - | 12519692, 22356292
TMDOATthc: uptake of torasemide into hepatocytes via OAT1 | AKG [cytosol] + Na+ [extracellular] + Torasemide [extracellular] <=> AKG [extracellular] + Na+ [cytosol] + Torasemide [cytosol] | several | - | oatx or LOC112228251 or ENSOTSG00005016408 or LOC112250059 or LOC112265887 or LOC112259374 or ENSOTSG00005047217 | 15039295, 16934049, 15592327, 10919840
TMDtd: uptake of torasemide into enterocytes via diffusion | Torasemide [extracellular] <=> Torasemide [cytosol] | several | - | - | -
TMDitr | Torasemide [cytosol] <=> Torasemide [endoplasmic reticulum] | several | - | - | -
TMDM3hr: hydroxylation of torasemide to torasemide-M3 in hepatocytes | H+ + NADPH + O2 + Torasemide => H2O + NADP+ + Torasemide-M3 | endoplasmic reticulum | - | - | 7891318, 9474471, 15592327, 16969365, 19442083
TMDM3itr | Torasemide-M3 [cytosol] <=> Torasemide-M3 [endoplasmic reticulum] | several | - | - | -
LSTN1GLUCtev: efflux of Losartan-N1-glucuronide into hepatic vein | Losartan-N1-glucuronide [cytosol] <=> Losartan-N1-glucuronide [extracellular] | several | - | - | 9918907, 16029066, 9518174, 1352222
LSTNM1tev: efflux of Losartan-M1 into hepatic vein | Losartan-M1 [cytosol] <=> Losartan-M1 [extracellular] | several | - | - | 9918907, 16029066, 9518174, 1352222
LSTNM2tev: efflux of Losartan-M2 into hepatic vein | Losartan-M2 [cytosol] <=> Losartan-M2 [extracellular] | several | - | - | 9918907, 16029066, 9518174, 1352222
LSTNM4tev: efflux of Losartan-M4 (glucuronide derivative) into hepatic vein | Losartan-M4 (glucuronide derivative) [cytosol] <=> Losartan-M4 (glucuronide derivative) [extracellular] | several | - | - | 9918907, 16029066, 9518174, 1352222
LSTNM5tev: efflux of Losartan-M5 into hepatic vein | Losartan-M5 [cytosol] <=> Losartan-M5 [extracellular] | several | - | - | 9918907, 16029066, 9518174, 1352222
NFDOXDhc: oxidation of nifepine to nitropyridine metabolite in hepatocytes | NADP+ + nifedipine => H+ + NADPH + Nitropyridine metabolite of nifedipine | cytosol | - | - | 3203042, 12814972, 3609112
NFDNPYtep: exit of nitropyridine metabolite of nifedipine into portal vein | Nitropyridine metabolite of nifedipine [cytosol] <=> Nitropyridine metabolite of nifedipine [extracellular] | several | - | - | 3203042
NFDNPYitr | Nitropyridine metabolite of nifedipine [cytosol] <=> Nitropyridine metabolite of nifedipine [endoplasmic reticulum] | several | - | - | -
NFDDMEThr: demethylation of nitropyridine metabolite of nifedipine in hepatocytes | SAH + Nitropyridine metabolite of nifedipine => SAM + acid metabolite of nifedipine | endoplasmic reticulum | - | - | 3203042, 12814972, 3609112
NFDACOXDhc: oxidation of acid metabolite of nifedipine in hepatocytes | H+ + NADPH + O2 + acid metabolite of nifedipine => H2O + NADP+ + hydroxy metabolite of nifedipine | endoplasmic reticulum | 1.14.13.-, 1.14.14.1 | LOC112241748 or ENSOTSG00005016862 or ENSOTSG00005017587 or ENSOTSG00005020556 or ENSOTSG00005047781 or LOC112214885 or ENSOTSG00005047783 or LOC121841882 | 3203042, 12814972, 3609112
NFDOHitr | hydroxy metabolite of nifedipine [endoplasmic reticulum] <=> hydroxy metabolite of nifedipine [cytosol] | several | - | - | -
NFDLAChc: lactonization of hydroxy metabolite of nifedipine in hepatocytes | H+ + hydroxy metabolite of nifedipine <=> H2O + lactone form of nifedipine | cytosol | - | - | 3203042, 12814972, 3609112
NFDLACtep: exit of lactone form of nifedipine into portal vein | lactone form of nifedipine [cytosol] <=> lactone form of nifedipine [extracellular] | several | - | - | 3203042
NFDOHtep: exit of hydroxy metabolite of nifedipine into portal vein | hydroxy metabolite of nifedipine [cytosol] <=> hydroxy metabolite of nifedipine [extracellular] | several | - | - | 3203042
NFDACitr | acid metabolite of nifedipine [endoplasmic reticulum] <=> acid metabolite of nifedipine [cytosol] | several | - | - | -
NFDACtep: exit of acid metabolite of nifedipine into portal vein | acid metabolite of nifedipine [cytosol] <=> acid metabolite of nifedipine [extracellular] | several | - | - | 3203042
RSVSPONhc: conversion of lactone to open acid form of rosuvastatin | 2 H2O + rosuvastatin-5S-lactone => 2 H+ + rosuvastatin | cytosol | 3.1.1.81 | LOC112225380 | 14693307, 11256847, 22108655, 11950779, 15801541
TSACGLUCtev: efflux of thiomethyl-sulphoxide-acetaminophen-glucuronide into hepatic vein | ATP [cytosol] + H2O [cytosol] + thiomethyl-sulphoxide-acetaminophen-glucuronide [cytosol] => ADP [cytosol] + H+ [cytosol] + Pi [cytosol] + thiomethyl-sulphoxide-acetaminophen-glucuronide [extracellular] | several | - | - | 1026559, 11215692
1HIBUP_Sitr: 1HIBUP Sitr | 1-hydroxy S-ibuprofen [endoplasmic reticulum] <=> 1-hydroxy S-ibuprofen [cytosol] | several | - | - | -
1HIBUP_Sthv: release of 1-hydroxy-ibuprofen into hepatic vein | 1-hydroxy S-ibuprofen [cytosol] <=> 1-hydroxy S-ibuprofen [extracellular] | several | - | - | 9515184
3OHACMPitr | 3-hydroxy-acetaminophen [cytosol] <=> 3-hydroxy-acetaminophen [endoplasmic reticulum] | several | - | - | -
6CSMVitr | 6'-beta-carboxy-simvastatin-lactone form [cytosol] <=> 6'-beta-carboxy-simvastatin-lactone form [endoplasmic reticulum] | several | - | - | -
6HMSMVitr | 6'-beta-hydroxy-methyl-simvastatin-lactone form [cytosol] <=> 6'-beta-hydroxy-methyl-simvastatin-lactone form [endoplasmic reticulum] | several | - | - | -
6OHFVSitr | 6-hydroxy-fluvastatin [cytosol] <=> 6-hydroxy-fluvastatin [endoplasmic reticulum] | several | - | - | -
AM1ACCSitr | AM1Ac (cyclosporine) [cytosol] <=> AM1Ac (cyclosporine) [endoplasmic reticulum] | several | - | - | -
AM1CGLCitr | AM1c-glucuronide (cyclosporine) [cytosol] <=> AM1c-glucuronide (cyclosporine) [endoplasmic reticulum] | several | - | - | -
CARIBUP_Sitr: CARIBUP Sitr | S-carboxy ibuprofen [cytosol] <=> S-carboxy ibuprofen [endoplasmic reticulum] | several | - | - | -
CARIBUP_SGLUhep: glucuronidation of S-carboxy ibuprofen | UDP-glucuronate + S-carboxy ibuprofen => UDP + S-carboxy ibuprofen glucuronide | endoplasmic reticulum | 2.4.1.17 | ENSOTSG00005003083 or LOC112227989 or ugt5g1 or LOC121838783 or ENSOTSG00005010957 or LOC112264051 or LOC112263651 or ENSOTSG00005011233 or ENSOTSG00005012889 or ENSOTSG00005022059 or ENSOTSG00005030364 or ENSOTSG00005040731 or ENSOTSG00005040732 or ENSOTSG00005040734 or LOC112221769 or LOC112223797 or ENSOTSG00005046960 or ENSOTSG00005046961 or ENSOTSG00005046962 | 9515184
CARIBUPGLU_Sitr: CARIBUPGLU Sitr | S-carboxy ibuprofen glucuronide [cytosol] <=> S-carboxy ibuprofen glucuronide [endoplasmic reticulum] | several | - | - | -
CRVSM31itr | cerivastatin-M31 [cytosol] <=> cerivastatin-M31 [endoplasmic reticulum] | several | - | - | -
DESFVSitr | N-desisopropyl-fluvastatin [cytosol] <=> N-desisopropyl-fluvastatin [endoplasmic reticulum] | several | - | - | -
EPOXTACitr | 31-O-Desmethyl,19-Hydroxy,37, 39-Epoxy-tacrolimus [cytosol] <=> 31-O-Desmethyl,19-Hydroxy,37, 39-Epoxy-tacrolimus [endoplasmic reticulum] | several | - | - | -
FVSTETitr | des-isopropyl-dihydro-fluvastatin-tetranor [cytosol] <=> des-isopropyl-dihydro-fluvastatin-tetranor [endoplasmic reticulum] | several | - | - | -
FVSTETGLUhc: glucuronidation of des-isopropyl-dihydro-fluvastatin-tetranor | UDP-glucuronate + des-isopropyl-dihydro-fluvastatin-tetranor => H+ + UDP + des-isopropyl-dihydro-fluvastatin-tetranor-glucuronide | endoplasmic reticulum | - | - | 8104114
FVSTETGLUitr | des-isopropyl-dihydro-fluvastatin-tetranor-glucuronide [cytosol] <=> des-isopropyl-dihydro-fluvastatin-tetranor-glucuronide [endoplasmic reticulum] | several | - | - | -
GTACMPitr | glucuronide-thiomethyl-acetaminophen conjugate [cytosol] <=> glucuronide-thiomethyl-acetaminophen conjugate [endoplasmic reticulum] | several | - | - | -
NDERSVitr | N-desmethyl-rosuvastatin [cytosol] <=> N-desmethyl-rosuvastatin [endoplasmic reticulum] | several | - | - | -
PTVSTM13itr | pitavastatin-M13 [endoplasmic reticulum] <=> pitavastatin-M13 [cytosol] | several | - | - | -
PTVSTM13te | pitavastatin-M13 [cytosol] <=> pitavastatin-M13 [extracellular] | several | - | - | -
TMDM1itr | Torasemide-M1 [endoplasmic reticulum] <=> Torasemide-M1 [cytosol] | several | - | - | -
TMDM5itr | Torasemide-M5 [cytosol] <=> Torasemide-M5 [endoplasmic reticulum] | several | - | - | -
TSACMGLUCitr | thiomethyl-sulphoxide-acetaminophen-glucuronide [cytosol] <=> thiomethyl-sulphoxide-acetaminophen-glucuronide [endoplasmic reticulum] | several | - | - | -
H2O2itr | H2O2 [endoplasmic reticulum] <=> H2O2 [cytosol] | several | - | - | -
UDPRIBc | H2O + NAD+ + UDP-glucuronate => CO2 + NADH + udp-ribose | cytosol | - | - | -
PAPSitr | PAPS [endoplasmic reticulum] <=> PAPS [cytosol] | several | - | - | -
ACMPShc: sulphation of acetaminophen in hepatocytes | PAPS + acetaminophen/paracetamol => H+ + PAP + sulphate-conjugate-acetaminophen | cytosol | 2.8.2.1 | ENSOTSG00005000574 or LOC112249127 or ENSOTSG00005005659 or sult2st2 or sult3st1 or ENSOTSG00005016283 or ENSOTSG00005016339 or sult5a1 or ENSOTSG00005024985 or ENSOTSG00005026677 or sult2st3 or LOC112222253 or ENSOTSG00005033167 or LOC112235838 or LOC112227839 or LOC112247761 | 2088871, 11535246, 9194521, 11215692
SULPACMPtev: efflux of acetaminophen-sulphate into hepatic vein | ATP [cytosol] + H2O [cytosol] + sulphate-conjugate-acetaminophen [cytosol] => ADP [cytosol] + H+ [cytosol] + Pi [cytosol] + sulphate-conjugate-acetaminophen [extracellular] | several | - | LOC112237215 or LOC112266432 or LOC112266433 or LOC112253695 or LOC112253697 | 17640958
CSASULPhc: conjugation of cyclosporine with sulphate for excretion in hepatocytes | PAPS + cyclosporine => H+ + PAP + cyclosporine-sulphate | cytosol | - | - | 8361996
CSASULPteb: efflux of cyclosporine-sulphate into bile | ATP [cytosol] + H2O [cytosol] + cyclosporine-sulphate [cytosol] => ADP [cytosol] + H+ [cytosol] + Pi [cytosol] + cyclosporine-sulphate [extracellular] | several | - | - | 8361996, 8595701, 3276417, 1788988
CSASULPtev: efflux of cyclosporine-sulphate into hepatic vein | cyclosporine-sulphate [cytosol] <=> cyclosporine-sulphate [extracellular] | several | - | - | 8361996, 8595701, 3276417, 1788988
STACMPhc: sulphation of thiomethyl-acetaminophen conjugate in hepatocytes | PAPS + thiomethyl-conjugate-acetaminophen => H+ + PAP + sulphate-conjugate of thiomethyl-acetaminophen | cytosol | - | - | 1026559
STACMPtev: efflux of sulphate-thiomethyl-acetaminophen conjugate into hepatic vein | ATP [cytosol] + H2O [cytosol] + sulphate-conjugate of thiomethyl-acetaminophen [cytosol] => ADP [cytosol] + H+ [cytosol] + Pi [cytosol] + sulphate-conjugate of thiomethyl-acetaminophen [extracellular] | several | - | - | 1026559, 11215692
TSACMSULhc: sulphation of thiomethyl-sulphoxide-conjugate of acetaminophen in hepatocytes | PAPS + thiomethyl-sulphoxide-conjugate-acetaminophen => H+ + PAP + thiomethyl-sulphoxide-acetaminophen-sulphate | cytosol | - | - | 1026559
TSACMSULtev: efflux of thiomethyl-sulphoxide-acetaminophen-sulphate into hepatic vein | ATP [cytosol] + H2O [cytosol] + thiomethyl-sulphoxide-acetaminophen-sulphate [cytosol] => ADP [cytosol] + H+ [cytosol] + Pi [cytosol] + thiomethyl-sulphoxide-acetaminophen-sulphate [extracellular] | several | - | - | 1026559, 11215692
6BHGLZitr | 6-beta-OH-gliclazide [endoplasmic reticulum] <=> 6-beta-OH-gliclazide [cytosol] | several | - | - | -
6BHGLZABCt: excretion of 6-beta-OH-gliclazide into bile | ATP [cytosol] + H2O [cytosol] + 6-beta-OH-gliclazide [cytosol] => ADP [cytosol] + H+ [cytosol] + Pi [cytosol] + 6-beta-OH-gliclazide [extracellular] | several | - | - | 1794262
6BHGLZtev: excretion of 6-beta-OH-gliclazide into hepatic vein | 6-beta-OH-gliclazide [cytosol] <=> 6-beta-OH-gliclazide [extracellular] | several | - | - | 8825191
7BHGLZitr | 7-beta-OH-gliclazide [endoplasmic reticulum] <=> 7-beta-OH-gliclazide [cytosol] | several | - | - | -
7BHGLZABCt: excretion of 7-beta-OH-gliclazide into bile | ATP [cytosol] + H2O [cytosol] + 7-beta-OH-gliclazide [cytosol] => ADP [cytosol] + H+ [cytosol] + Pi [cytosol] + 7-beta-OH-gliclazide [extracellular] | several | - | - | 1794262
7BHGLZtev: excretion of 7-beta-OH-gliclazide into hepatic vein | 7-beta-OH-gliclazide [cytosol] <=> 7-beta-OH-gliclazide [extracellular] | several | - | - | 8825191
MHGLZitr | Methyl-hydroxy-gliclazide [endoplasmic reticulum] <=> Methyl-hydroxy-gliclazide [cytosol] | several | - | - | -
MHGLZABCt: excretion of Methyl-hydroxy-gliclazide into bile | ATP [cytosol] + H2O [cytosol] + Methyl-hydroxy-gliclazide [cytosol] => ADP [cytosol] + H+ [cytosol] + Pi [cytosol] + Methyl-hydroxy-gliclazide [extracellular] | several | - | - | 1794262
MHGLZtev: excretion of Methyl-hydroxy-gliclazide into hepatic vein | Methyl-hydroxy-gliclazide [cytosol] <=> Methyl-hydroxy-gliclazide [extracellular] | several | - | - | 8825191
12HTACRhr: oxidation of tacrolimus in hepatocytes | H+ + NADPH + O2 + Tacrolimus => H2O + NADP+ + 12-HT or M-VI, 12-hydroxy tacrolimus | endoplasmic reticulum | 1.14.13.-, 1.14.14.1 | LOC112241748 or ENSOTSG00005016862 or ENSOTSG00005017587 or ENSOTSG00005020556 or ENSOTSG00005047781 or LOC112214885 or ENSOTSG00005047783 or LOC121841882 | 16501005, 12190331, 7536652, 1382896, 17965516
12HTACRitr | 12-HT or M-VI, 12-hydroxy tacrolimus [endoplasmic reticulum] <=> 12-HT or M-VI, 12-hydroxy tacrolimus [cytosol] | several | - | - | -
12HTACRtu: efflux of 12-hydroxy tacrolimus into intestinal lumen by ABC transporter | ATP [cytosol] + H2O [cytosol] + 12-HT or M-VI, 12-hydroxy tacrolimus [cytosol] => ADP [cytosol] + H+ [cytosol] + Pi [cytosol] + 12-HT or M-VI, 12-hydroxy tacrolimus [extracellular] | several | - | - | 12190331
12HTACRtep: exit of 12-hydroxy tacrolimus into portal blood | 12-HT or M-VI, 12-hydroxy tacrolimus [cytosol] <=> 12-HT or M-VI, 12-hydroxy tacrolimus [extracellular] | several | - | - | 12676880, 8732283
1331TAALThr: demethylation of 13-O-desmethyl-tacrolimus to 13,31-O-Didesmethyl-tacrolimus in hepatocytes | H+ + SAH + 13-O-desmethyl tacrolimus, 13-DMT or M-I => SAM + 13,31-O-Didesmethyl-tacrolimus | endoplasmic reticulum | - | - | 12190331, 7536652, 17965516
13HTACRitr | 13,31-O-Didesmethyl-tacrolimus [endoplasmic reticulum] <=> 13,31-O-Didesmethyl-tacrolimus [cytosol] | several | - | - | -
1331TACRteb: efflux of 13,31-O-Didesmethyl-tacrolimus into bile | ATP [cytosol] + H2O [cytosol] + 13,31-O-Didesmethyl-tacrolimus [cytosol] => ADP [cytosol] + H+ [cytosol] + Pi [cytosol] + 13,31-O-Didesmethyl-tacrolimus [extracellular] | several | - | - | 10348790, 17965516, 12190331, 7534100
1331TACRtev: exit of 13,31-O-Didesmethyl-tacrolimus into hepatic vein | 13,31-O-Didesmethyl-tacrolimus [cytosol] => 13,31-O-Didesmethyl-tacrolimus [extracellular] | several | - | - | 10348790, 17965516, 12190331, 7534100
1331TACRhr: demethylation of 31-O-desmethyl-tacrolimus to 13,31-O-Didesmethyl-tacrolimus in hepatocytes | H+ + SAH + 31-DMT or M-II, 31-O-desmethyl tacrolimus => SAM + 13,31-O-Didesmethyl-tacrolimus | endoplasmic reticulum | - | - | 12190331, 7536652, 17965516
13DMThr: demthylation of tacrolimus to 13-O-desmethyl tacrolimus in hepatocytes | H+ + SAH + Tacrolimus => SAM + 13-O-desmethyl tacrolimus, 13-DMT or M-I | endoplasmic reticulum | - | - | 16501005, 12190331, 7536652, 1382896
1513DTACRhr: demthylation of 13-O-desmethyl tacrolimus to 13,15-O-didesmethyl tacrolimus in hepatocytes | H+ + SAH + 13-O-desmethyl tacrolimus, 13-DMT or M-I => SAM + 13,15-O-didesmethyl tacrolimus | endoplasmic reticulum | - | - | 16501005, 12190331, 7536652, 1382896
1513TACRitr | 13,15-O-didesmethyl tacrolimus [endoplasmic reticulum] <=> 13,15-O-didesmethyl tacrolimus [cytosol] | several | - | - | -
1513TACRtu: efflux of 13,15-O-didesmethyl tacrolimus into intestinal lumen by ABC transporter | ATP [cytosol] + H2O [cytosol] + 13,15-O-didesmethyl tacrolimus [cytosol] => ADP [cytosol] + H+ [cytosol] + Pi [cytosol] + 13,15-O-didesmethyl tacrolimus [extracellular] | several | - | - | 12190331
1513TACRtep: exit of 13,15-O-didesmethyl tacrolimus into portal blood | 13,15-O-didesmethyl tacrolimus [cytosol] <=> 13,15-O-didesmethyl tacrolimus [extracellular] | several | - | - | 12676880, 8732283
13DMTitr | 13-O-desmethyl tacrolimus, 13-DMT or M-I [endoplasmic reticulum] <=> 13-O-desmethyl tacrolimus, 13-DMT or M-I [cytosol] | several | - | - | -
13DMTtu: efflux of 13-O-desmethyl tacrolimus into intestinal lumen by ABC transporter | ATP [cytosol] + H2O [cytosol] + 13-O-desmethyl tacrolimus, 13-DMT or M-I [cytosol] => ADP [cytosol] + H+ [cytosol] + Pi [cytosol] + 13-O-desmethyl tacrolimus, 13-DMT or M-I [extracellular] | several | - | - | 12190331
13DMTtep: exit of 13-O-desmethyl tacrolimus into portal blood | 13-O-desmethyl tacrolimus, 13-DMT or M-I [cytosol] <=> 13-O-desmethyl tacrolimus, 13-DMT or M-I [extracellular] | several | - | - | 12676880, 8732283
14HMDZALThr: oxidation of 4-OH-midazolam to 1,4-Dihydroxy-midazolam in hepatocytes | H+ + NADPH + O2 + 4-OH-midazolam => H2O + NADP+ + 1,4-Dihydroxy-midazolam | endoplasmic reticulum | 1.14.13.-, 1.14.14.1 | LOC112241748 or ENSOTSG00005016862 or ENSOTSG00005017587 or ENSOTSG00005020556 or ENSOTSG00005047781 or LOC112214885 or ENSOTSG00005047783 or LOC121841882 | 8689807, 3196361, 8185679, 18256203, 17635335
14HMDZitr | 1,4-Dihydroxy-midazolam [endoplasmic reticulum] <=> 1,4-Dihydroxy-midazolam [cytosol] | several | - | - | -
14MDZtev: efflux of 1,4-Dihydroxy-midazolam into hepatic vein | 1,4-Dihydroxy-midazolam [cytosol] <=> 1,4-Dihydroxy-midazolam [extracellular] | several | - | - | 18256203, 7199324
14HMDZhr: oxidation of 1-OH-midazolam to 1,4-Dihydroxy-midazolam in hepatocytes | H+ + NADPH + O2 + 1'-OH-midazolam => H2O + NADP+ + 1,4-Dihydroxy-midazolam | endoplasmic reticulum | 1.14.13.-, 1.14.14.1 | LOC112241748 or ENSOTSG00005016862 or ENSOTSG00005017587 or ENSOTSG00005020556 or ENSOTSG00005047781 or LOC112214885 or ENSOTSG00005047783 or LOC121841882 | 8689807, 3196361, 8185679, 18256203, 17635335
1513DTALThr: demthylation of 15-O-desmethyl tacrolimus to 13,15-O-didesmethyl tacrolimus in hepatocytes | H+ + SAH + 15-DMT or M-III, 15-O-desmethyl tacrolimus => SAM + 13,15-O-didesmethyl tacrolimus | endoplasmic reticulum | - | - | 12190331, 7536652, 17965516
1531TACRhr: demethylation of 15-O-desmethyl tacrolimus to 15, 31-O-Didesmethyl-tacrolimus in hepatocytes | H+ + SAH + 15-DMT or M-III, 15-O-desmethyl tacrolimus => SAM + 15,31-O-Didesmethyl-tacrolimus | endoplasmic reticulum | - | - | 12190331, 7536652, 17965516
1531TACRitr | 15,31-O-Didesmethyl-tacrolimus [endoplasmic reticulum] <=> 15,31-O-Didesmethyl-tacrolimus [cytosol] | several | - | - | -
1531TACRteb: efflux of 15, 31-O-Didesmethyl-tacrolimus into bile | ATP [cytosol] + H2O [cytosol] + 15,31-O-Didesmethyl-tacrolimus [cytosol] => ADP [cytosol] + H+ [cytosol] + Pi [cytosol] + 15,31-O-Didesmethyl-tacrolimus [extracellular] | several | - | - | 10348790, 17965516, 12190331, 7534100
1531TACRtev: exit of 15, 31-O-Didesmethyl-tacrolimus into hepatic vein | 15,31-O-Didesmethyl-tacrolimus [cytosol] => 15,31-O-Didesmethyl-tacrolimus [extracellular] | several | - | - | 10348790, 17965516, 12190331, 7534100
1531TALThr: demethylation of 31-O-desmethyl tacrolimus to 15, 31-O-Didesmethyl-tacrolimus in hepatocytes | H+ + SAH + 31-DMT or M-II, 31-O-desmethyl tacrolimus => SAM + 15,31-O-Didesmethyl-tacrolimus | endoplasmic reticulum | - | - | 12190331, 7536652, 17965516
15DMThr: demethylation of tacrolimus to 15-O-desmethyl tacrolimus in hepatocytes | H+ + SAH + Tacrolimus => SAM + 15-DMT or M-III, 15-O-desmethyl tacrolimus | endoplasmic reticulum | - | - | 16501005, 12190331, 7536652, 1382896
15DMTitr | 15-DMT or M-III, 15-O-desmethyl tacrolimus [endoplasmic reticulum] <=> 15-DMT or M-III, 15-O-desmethyl tacrolimus [cytosol] | several | - | - | -
15DMTtu: efflux of 15-O-desmethyl tacrolimus into intestinal lumen by ABC transporter | ATP [cytosol] + H2O [cytosol] + 15-DMT or M-III, 15-O-desmethyl tacrolimus [cytosol] => ADP [cytosol] + H+ [cytosol] + Pi [cytosol] + 15-DMT or M-III, 15-O-desmethyl tacrolimus [extracellular] | several | - | - | 12190331
15DMTtep: exit of 15-O-desmethyl tacrolimus into portal blood | 15-DMT or M-III, 15-O-desmethyl tacrolimus [cytosol] <=> 15-DMT or M-III, 15-O-desmethyl tacrolimus [extracellular] | several | - | - | 12676880, 8732283
1HMDGLUChr: glucuronidation of 1-OH-midazolam in enterocytes | UDP-glucuronate + 1'-OH-midazolam => H+ + UDP + 1'-OH-midazolam-glucuronide | endoplasmic reticulum | - | ENSOTSG00005003083 or LOC112227989 or ugt5g1 or LOC121838783 or ENSOTSG00005010957 or LOC112264051 or LOC112263651 or ENSOTSG00005011233 or ENSOTSG00005012889 or ENSOTSG00005022059 or ENSOTSG00005030364 or ENSOTSG00005040731 or ENSOTSG00005040732 or ENSOTSG00005040734 or LOC112221769 or LOC112223797 or ENSOTSG00005046960 or ENSOTSG00005046961 or ENSOTSG00005046962 | 17998299
1OHMDZhr: oxidation of midazolam to 1-OH-midazolam in hepatocytes | H+ + NADPH + O2 + Midazolam => H2O + NADP+ + 1'-OH-midazolam | endoplasmic reticulum | 1.14.13.-, 1.14.14.1 | LOC112241748 or ENSOTSG00005016862 or ENSOTSG00005017587 or ENSOTSG00005020556 or ENSOTSG00005047781 or LOC112214885 or ENSOTSG00005047783 or LOC121841882 | 8689807, 3196361, 8185679, 18256203, 17635335
1OHMDZitr | 1'-OH-midazolam [endoplasmic reticulum] <=> 1'-OH-midazolam [cytosol] | several | - | - | -
1OHMDZtep: efflux of 1-OH-midazolam into portal blood | 1'-OH-midazolam [cytosol] <=> 1'-OH-midazolam [extracellular] | several | - | - | 17498391
31DMThr: demethylation of tacrolimus to 31-O-desmethyl tacrolimus in hepatocytes | H+ + SAH + Tacrolimus => SAM + 31-DMT or M-II, 31-O-desmethyl tacrolimus | endoplasmic reticulum | - | - | 16501005, 12190331, 7536652, 1382896
31DMTitr | 31-DMT or M-II, 31-O-desmethyl tacrolimus [endoplasmic reticulum] <=> 31-DMT or M-II, 31-O-desmethyl tacrolimus [cytosol] | several | - | - | -
31DMTtu: efflux of 31-O-desmethyl tacrolimus into intestinal lumen by ABC transporter | ATP [cytosol] + H2O [cytosol] + 31-DMT or M-II, 31-O-desmethyl tacrolimus [cytosol] => ADP [cytosol] + H+ [cytosol] + Pi [cytosol] + 31-DMT or M-II, 31-O-desmethyl tacrolimus [extracellular] | several | - | - | 12190331
31DMTtep: exit of 31-O-desmethyl tacrolimus into portal blood | 31-DMT or M-II, 31-O-desmethyl tacrolimus [cytosol] <=> 31-DMT or M-II, 31-O-desmethyl tacrolimus [extracellular] | several | - | - | 12676880, 8732283
35DSMVhep: formation of 3,5-dihydrodoil simvastatin | H+ + NADPH + O2 + simvastatin lactone form => NADP+ + 3',5'-dihydrodiol-simvastatin-lactone form | endoplasmic reticulum | 1.14.13.-, 1.14.14.1 | LOC112241748 or ENSOTSG00005016862 or ENSOTSG00005017587 or ENSOTSG00005020556 or ENSOTSG00005047781 or LOC112214885 or ENSOTSG00005047783 or LOC121841882 | 9321523
35DSMVitr | 3',5'-dihydrodiol-simvastatin-lactone form [endoplasmic reticulum] <=> 3',5'-dihydrodiol-simvastatin-lactone form [cytosol] | several | - | - | -
35DSMVteb: efflux of 3,5-dihydrodiol-simvastatin-lactone form into bile | ATP [cytosol] + H2O [cytosol] + 3',5'-dihydrodiol-simvastatin-lactone form [cytosol] => ADP [cytosol] + H+ [cytosol] + Pi [cytosol] + 3',5'-dihydrodiol-simvastatin-lactone form [extracellular] | several | - | - | 19482594, 16321621, 15497697
3HLVSTAChep: conversion of 3-hydroxy-lovastatin lactone to acid form | H2O + 3''-hydroxy-lovastatin lactone form => H+ + 3''-hydroxy-lovastatin acid form | cytosol | 3.1.1.2 | LOC112225380 | 1929403
3HLVSTACtbc: release of 3-hydroxy-lovastatin acid form into bile | ATP [cytosol] + H2O [cytosol] + 3''-hydroxy-lovastatin acid form [cytosol] => ADP [cytosol] + H+ [cytosol] + Pi [cytosol] + 3''-hydroxy-lovastatin acid form [extracellular] | several | - | - | 1929403
3HSMVACIDhep: conversion of 3-hydroxy simvastatin lactone to acid form | H2O + 3'-hydroxy-simvastatin-lactone form => H+ + 3'-hydroxy-simvastatin-acid form | cytosol | 3.1.1.2 | LOC112225380 | 1976071, 9321523
3HSMVACIDteb: efflux of 3-hydroxy-simvastatin-acid form into bile | ATP [cytosol] + H2O [cytosol] + 3'-hydroxy-simvastatin-acid form [cytosol] => ADP [cytosol] + H+ [cytosol] + Pi [cytosol] + 3'-hydroxy-simvastatin-acid form [extracellular] | several | - | - | 19482594, 16321621, 15497697
3HSMVhep: acid catalyzed rearrangement of 6-beta-hydroxy-simvastatin to 3-hydroxy simvastatin | 6'-beta-hydroxy simvastatin lactone => 3'-hydroxy-simvastatin-lactone form | endoplasmic reticulum | 1.14.13.-, 1.14.14.1 | LOC112241748 or ENSOTSG00005016862 or ENSOTSG00005017587 or ENSOTSG00005020556 or ENSOTSG00005047781 or LOC112214885 or ENSOTSG00005047783 or LOC121841882 | 9321523, 9804052, 1976071, 1971563, 15998357, 9217719, 16388406
3HSMVitr | 3'-hydroxy-simvastatin-lactone form [endoplasmic reticulum] <=> 3'-hydroxy-simvastatin-lactone form [cytosol] | several | - | - | -
4BHGLZABCt: excretion of 4-beta-OH-gliclazide into bile | ATP [cytosol] + H2O [cytosol] + 4-beta-OH-gliclazide [cytosol] => ADP [cytosol] + H+ [cytosol] + Pi [cytosol] + 4-beta-OH-gliclazide [extracellular] | several | - | - | 1794262
4BHGLZtev: excretion of 4-beta-OH-gliclazide into hepatic vein | 4-beta-OH-gliclazide [cytosol] <=> 4-beta-OH-gliclazide [extracellular] | several | - | - | 8825191
4BHGLZhr: oxidation of gliclazide to 4-beta-OH-gliclazide in hepatocytes | H+ + NADPH + O2 + Gliclazide => H2O + NADP+ + 4-beta-OH-gliclazide | endoplasmic reticulum | - | - | 18204476, 1794262, 17517049, 8825191, 3984386
4BHGLZitr | 4-beta-OH-gliclazide [endoplasmic reticulum] <=> 4-beta-OH-gliclazide [cytosol] | several | - | - | -
4HMDGLUCtev: efflux of 4-OH-midazolam-glucuronide into hepatic vein | 4-OH-midazolam-glucuronide [cytosol] <=> 4-OH-midazolam-glucuronide [extracellular] | several | - | - | 18256203, 7199324
4HMDZGLUChr: glucuronidation of 4-OH-midazolam in enterocytes | UDP-glucuronate + 4-OH-midazolam => H+ + UDP + 4-OH-midazolam-glucuronide | endoplasmic reticulum | - | ENSOTSG00005003083 or LOC112227989 or ugt5g1 or LOC121838783 or ENSOTSG00005010957 or LOC112264051 or LOC112263651 or ENSOTSG00005011233 or ENSOTSG00005012889 or ENSOTSG00005022059 or ENSOTSG00005030364 or ENSOTSG00005040731 or ENSOTSG00005040732 or ENSOTSG00005040734 or LOC112221769 or LOC112223797 or ENSOTSG00005046960 or ENSOTSG00005046961 or ENSOTSG00005046962 | 8689807, 3196361, 8185679, 18256203, 17998299